Organism: Mus musculus (translated from human by orthology)
Evidence: text mining, prediction, high-throughput screens or automatic expansion of pathway diagrams; not curated as such by hand

Text-mined or predicted regulation:
Egf (Pro-epidermal growth factor) acts on [this gene product] [BEL-Large-Corpus; PMID 17081983]
Transcription factors without a cited paper, each regulates transcription of [this gene product]: Brf2 [ReMap, DoRothEA confidence D]; Ctcf, Esr1, Ets1, Fos, Foxa1, Gata2, Gata3, Hnf4a, Stat1, Tal1, Tp53 [PAZAR, DoRothEA confidence D]
Phosphorylation at Ser50 by Egf [BEL-Large-Corpus; PMID 17081983]

Target: Bet1
Identifier: O35623
Protein name: BET1 homolog